UMP biosynthesis via salvage pathway in Thiomonas bhubaneswarensis

Class: Pyrimidine metabolism. Proteins placed by automatic annotation (unreviewed entries).

Sub-pathway: UMP from uracil
Step 1 of 1: uracil phosphoribosyltransferase (EC 2.4.2.9). Genes: upp (Ga0061069_105252, A0A0K6I2N7)
  UMP + diphosphate = 5-phospho-alpha-D-ribose 1-diphosphate + uracil [RHEA:13017]
